UMP biosynthesis via de novo pathway in Monoraphidium neglectum

Class: Pyrimidine metabolism. Proteins placed by automatic annotation (unreviewed entries).

Other members. Genes: MNEG_10730 (A0A0D2M0S5), MNEG_10126 (A0A0D2M2G4), MNEG_5698 (A0A0D2MGQ3)
